Organism: Spirodela polyrhiza
Source: MapMan bin assignment (PLAZA 5.0)

Mitotic kinase (1):
Spipo8G0004900

Protein (1):
Spipo3G0104900

Protein (1):
Spipo9G0051400

Protein (2):
Spipo6G0063800, Spipo12G0040400

Mitotic kinase (1):
Spipo15G0025500

Protein (1):
Spipo1G0060100

Protein (1):
Spipo20G0018800

MapMan bin: Cell cycle organisation > mitosis and meiosis > sister chromatid separation > spindle assembly checkpoint machinery
Identifier: 13.3.4.5
Parent bin: Cell cycle organisation > mitosis and meiosis > sister chromatid separation
Child terms with annotated genes: Cell cycle organisation > mitosis and meiosis > sister chromatid separation > spindle assembly checkpoint machinery > mitotic checkpoint kinase (BUB1) (1); Cell cycle organisation > mitosis and meiosis > sister chromatid separation > spindle assembly checkpoint machinery > checkpoint protein (BUB3) (1); Cell cycle organisation > mitosis and meiosis > sister chromatid separation > spindle assembly checkpoint machinery > checkpoint protein (MAD1) (1); Cell cycle organisation > mitosis and meiosis > sister chromatid separation > spindle assembly checkpoint machinery > checkpoint protein (MAD3/BUBR1) (2); Cell cycle organisation > mitosis and meiosis > sister chromatid separation > spindle assembly checkpoint machinery > mitotic checkpoint kinase (MPS1) (1); Cell cycle organisation > mitosis and meiosis > sister chromatid separation > spindle assembly checkpoint machinery > checkpoint protein (TANMEI) (1); Cell cycle organisation > mitosis and meiosis > sister chromatid separation > spindle assembly checkpoint machinery > checkpoint protein (RAD17) (1)
